Organism: Quercus lobata
Source: MapMan bin assignment (PLAZA 5.0)

Subgroup 1 (11):
CR88, LOC115969821, LOC115960690, LOC115957912, QL07p047610, QL08p028622, LOC115960689, LOC115960691, QL08p028619, LOC115989348, SHD

Subgroup 2 (5):
LOC115952199, LOC115972549, LOC115975483, LOC115977859, QL12p026649

Subgroup 3 (3):
QL93p0326_0012, QL02p033314, LOC115959703

MapMan bin: Protein homeostasis > protein quality control > Hsp90 chaperone system
Identifier: 19.1.6
Parent bin: Protein homeostasis > protein quality control
Child terms with annotated genes: Protein homeostasis > protein quality control > Hsp90 chaperone system > chaperone (Hsp90) (11); Protein homeostasis > protein quality control > Hsp90 chaperone system > Hsp90-co-chaperone (P23) (5); Protein homeostasis > protein quality control > Hsp90 chaperone system > Hsp90-co-chaperone (SGT1) (3)
